NAD Metabolism in Levilinea saccharolytica KIBI 1
Subsystem of EMBL GEMs Levilinea saccharolytica KIBI 1, a genome-scale metabolic model of Levilinea saccharolytica KIBI 1. It holds 4 reactions and 3 genes.
The model file names no subsystems; reactions are grouped by the subsystem or pathway that their identifiers have in BiGG, VMH, KEGG or MetaCyc, so a group may be only a fragment of its pathway.

- H2O + NMN => Phosphate + N Ribosylnicotinamide C11H15N2O5 in the cytosol. Nicotinamide ribonucleotide phosphohydrolase (EC 3.1.3.5), encoded by WP_062418160.1.
- Phosphate + N Ribosylnicotinamide C11H15N2O5 <=> H+ + Nicotinamide + Alpha-D-Ribose 1-phosphate in the cytosol. Purine nucleoside phosphorylase (EC 2.4.2.1), encoded by WP_062417597.1 or WP_062419599.1.
- H+ + Nicotinate + Alpha-D-Ribose 1-phosphate => Phosphate + Nicotinate D-ribonucleoside in the cytosol. Nucleotide phosphatase (EC 2.4.2.1), encoded by WP_062417597.1.
- ATP + Nicotinate D-ribonucleoside => ADP + H+ + Nicotinate D-ribonucleotide in the cytosol. Nicotinate D-ribonucleotide synthase (ATP) (EC 2.7.1.173), encoded by WP_062418160.1.